A KEGG organism pathway
Organism: Pseudonaja textilis (eastern brown snake) (Eukaryotes > Animals > Reptiles > Squamata)
The steps and any description are KEGG's general ones. This genome's genes are matched to them by orthology.

[Interactions and regulation (reference wiring, genes placed by orthology)]
Cyanocobalamin/Methylcobalamin/Cobamide coenzyme binds MMACHC.
TCN2 binds Cyanocobalamin/Methylcobalamin/Cobamide coenzyme.
Retinol binds RBP2.

[Genes]
LRAT (113435879): phosphatidylcholine-retinol O-acyltransferase [K00678; EC 2.3.1.135]
BTD (113441308): biotinidase [K01435; EC 3.5.1.12]
113438871: ATP-binding cassette, subfamily C (CFTR/MRP), member 1 [K05665; EC 7.6.2.3]
ABCD4 (113443449): ATP-binding cassette, subfamily D (ALD), member 4 [K05678; EC 7.6.2.8]
APOA1 (113441876): apolipoprotein A-I [K08757]
APOA4 (113441859): apolipoprotein A-IV [K08760]
113445966: apolipoprotein A-IV [K08760]
SCARB1 (113446494): scavenger receptor class B, member 1 [K13885]
113439198: pancreatic triacylglycerol lipase [K14073; EC 3.1.1.3]
SLC5A6 (113441593): solute carrier family 5 (sodium-dependent multivitamin transporter), member 6 [K14386]
APOB (113433010): apolipoprotein B [K14462]
FOLH1B (113440430): putative N-acetylated-alpha-linked acidic dipeptidase [K14592; EC 3.4.17.21]
SLC19A1 (113450196): solute carrier family 19 (folate transporter), member 1 [K14609]
SLC19A3 (113436640): solute carrier family 19 (thiamine transporter), member 2/3 [K14610]
113454078: solute carrier family 19 (thiamine transporter), member 2/3 [K14610]
113454246: solute carrier family 19 (thiamine transporter), member 2/3 [K14610]
113434592: solute carrier family 23 (nucleobase transporter), member 1 [K14611]
SLC23A1 (113442663): solute carrier family 23 (nucleobase transporter), member 1 [K14611]
SLC46A1 (113450023): MFS transporter, PCFT/HCP family, solute carrier family 46 (folate transporter), member 1 [K14613]
LMBRD1 (113432907): LMBR1 domain-containing protein 1 [K14617]
MMACHC (113440575): cyanocobalamin reductase (cyanide-eliminating) / alkylcobalamin dealkylase [K14618; EC 1.16.1.6, 2.5.1.151]
TCN2 (113450887): transcobalamin-2 [K14619]
SLC52A3 (113450126): riboflavin transporter 2 [K14620]
113451985: riboflavin transporter 2 [K14620]
PLB1 (113433195): phospholipase B1, membrane-associated [K14621; EC 3.1.1.4, 3.1.1.5]
RBP2 (113436630): retinol binding protein 2 [K14622]
AMN (113434931): protein amnionless [K18259]

This pathway is Vitamin digestion and absorption - Pseudonaja textilis (eastern brown snake).
KEGG pathway ptex04977
Class: Organismal Systems > Digestive system
